Styrene degradation - Paenarthrobacter ureafaciens
KEGG pathway pue00643
Organism: Paenarthrobacter ureafaciens (Prokaryotes > Bacteria > Actinomycetota > Paenarthrobacter)
The steps and any description are KEGG's general ones. This genome's genes are matched to them by orthology.
Class: Metabolism > Xenobiotics biodegradation and metabolism

[Reactions]
Acrylamide => Acrylic acid. Acrylic acid + Ammonia <=> Acrylamide + H2O (R05551, EC 3.5.1.4). Catalysed by amidase: FV140_00370.
3-Vinylcatechol => 2-Hydroxy-6-oxoocta-2,4,7-trienoate. 3-Vinylcatechol + Oxygen <=> 2-Hydroxy-6-oxoocta-2,4,7-trienoate (R05404, EC 1.13.11.2). Catalysed by catechol 2,3-dioxygenase: FV140_12830.
2-Phenylacetamide => Phenylacetic acid. 2-Phenylacetamide + H2O <=> Phenylacetic acid + Ammonia (R02540, EC 3.5.1.4). Catalysed by amidase: FV140_00370.
Phenylacetonitrile => Phenylacetic acid. Phenylacetonitrile + 2 H2O <=> Phenylacetic acid + Ammonia (R07855, EC 3.5.5.1). Catalysed by nitrilase: FV140_21235.
